Organism: Priestia koreensis. Proteins placed by automatic annotation (unreviewed entries).

Member: cytochrome-c oxidase (EC 7.1.1.9). Genes: AMD01_02390 (A0A0M0LI90)
  4 Fe(II)-[cytochrome c] + O2 + 8 H(+)(in) = 4 Fe(III)-[cytochrome c] + 2 H2O + 4 H(+)(out) [RHEA:11436]
Member: cytochrome-c oxidase (EC 7.1.1.9). Genes: AMD01_23055 (A0A0M0KG04)
  4 Fe(II)-[cytochrome c] + O2 + 8 H(+)(in) = 4 Fe(III)-[cytochrome c] + 2 H2O + 4 H(+)(out) [RHEA:11436]
  2 a quinol + O2 = 2 a quinone + 2 H2O [RHEA:55376]

Pathway: oxidative phosphorylation (energy metabolism) in Priestia koreensis.
